L-lysine biosynthesis via AAA pathway in Trichophyton benhamiae CBS 112371

Class: Amino-acid biosynthesis. Proteins placed by automatic annotation (unreviewed entries).

Sub-pathway: L-alpha-aminoadipate from 2-oxoglutarate
Step 1 of 5: homocitrate synthase (EC 2.3.3.14). Genes: ARB_01923 (D4B0E9)
  acetyl-CoA + 2-oxoglutarate + H2O = (2R)-homocitrate + CoA + H(+) [RHEA:12929]
Step 3 of 5: homoaconitate hydratase (EC 4.2.1.36). Genes: ARB_04155 (D4AIQ8)
  (2R,3S)-homoisocitrate = cis-homoaconitate + H2O [RHEA:15485]

Sub-pathway: L-lysine from L-alpha-aminoadipate (fungal route)
Step 1 of 3: L-aminoadipate-semialdehyde dehydrogenase (EC 1.2.1.31); L-2-aminoadipate reductase (EC 1.2.1.95). Genes: ARB_02279 (D4B1F0)
  (S)-2-amino-6-oxohexanoate + NADP(+) + H2O = L-2-aminoadipate + NADPH + 2 H(+) [RHEA:12304]
  (S)-2-amino-6-oxohexanoate + AMP + diphosphate + NADP(+) = L-2-aminoadipate + NADPH + ATP + H(+) [RHEA:46936]
  (S)-2-amino-6-oxohexanoate + NAD(+) + H2O = L-2-aminoadipate + NADH + 2 H(+) [RHEA:12308]
Step 3 of 3: saccharopine dehydrogenase (NAD(+), L-lysine-forming) (EC 1.5.1.7). Genes: ARB_05726 (D4ANC1)
  L-saccharopine + NAD(+) + H2O = L-lysine + 2-oxoglutarate + NADH + H(+) [RHEA:12440]
